Pathway: Ubiquinone and other terpenoid-quinone biosynthesis - Gloeophyllum trabeum
KEGG pathway gtr00130
Organism: Gloeophyllum trabeum (Eukaryotes > Fungi > Basidiomycetes > Agaricomycetes)
Derived from the reference map by orthology, which does not show that the pathway is active here.
Class: Metabolism > Metabolism of cofactors and vitamins

[Ubiquinone biosynthesis, eukaryotes, 4-hydroxybenzoate + polyprenyl-PP => ubiquinone (module M00128, complete in this genome)]
(1) 4-Hydroxybenzoate + all-trans-Polyprenyl diphosphate => 4-Hydroxy-3-polyprenylbenzoate. all-trans-Polyprenyl diphosphate + 4-Hydroxybenzoate <=> 4-Hydroxy-3-polyprenylbenzoate + Diphosphate (R05000, EC 2.5.1.39). Catalysed by 4-hydroxybenzoate polyprenyltransferase: GLOTRDRAFT_133116, GLOTRDRAFT_29906, GLOTRDRAFT_34831, GLOTRDRAFT_45519, GLOTRDRAFT_46643.
(2) 4-Hydroxy-3-polyprenylbenzoate => 3,4-Dihydroxy-5-polyprenylbenzoate. 4-Hydroxy-3-polyprenylbenzoate + 2 Reduced [2Fe-2S] ferredoxin + Oxygen + 2 H+ <=> 3,4-Dihydroxy-5-polyprenylbenzoate + 2 Oxidized [2Fe-2S] ferredoxin + H2O (R08770, EC 1.14.15.45). Catalysed by 4-hydroxy-3-polyprenylbenzoate 5-hydroxylase / 2-methoxy-6-polyprenylphenol 4-hydroxylase: GLOTRDRAFT_75410.
(3) 3,4-Dihydroxy-5-polyprenylbenzoate => 3-Methoxy-4-hydroxy-5-polyprenylbenzoate. 3,4-Dihydroxy-5-polyprenylbenzoate + S-Adenosyl-L-methionine <=> 3-Methoxy-4-hydroxy-5-polyprenylbenzoate + S-Adenosyl-L-homocysteine (R08771, EC 2.1.1.114). Catalysed by polyprenyldihydroxybenzoate methyltransferase / 3-demethylubiquinol 3-O-methyltransferase: GLOTRDRAFT_74959.
(4) 3-Methoxy-4-hydroxy-5-polyprenylbenzoate => 2-Polyprenyl-6-methoxyphenol. 3-Methoxy-4-hydroxy-5-polyprenylbenzoate <=> 2-Polyprenyl-6-methoxyphenol + CO2 (R08772, EC 4.1.1.130). Catalysed by 4-hydroxy-3-methoxy-5-polyprenylbenzoate decarboxylase: GLOTRDRAFT_64187.
(5) 2-Polyprenyl-6-methoxyphenol => 2-Methoxy-6-all-trans-polyprenyl-1,4-benzoquinol. 2-Polyprenyl-6-methoxyphenol + 2 Reduced [2Fe-2S] ferredoxin + Oxygen + 2 H+ <=> 2-Methoxy-6-all-trans-polyprenyl-1,4-benzoquinol + 2 Oxidized [2Fe-2S] ferredoxin + H2O (R13426, EC 1.14.15.46). Catalysed by 4-hydroxy-3-polyprenylbenzoate 5-hydroxylase / 2-methoxy-6-polyprenylphenol 4-hydroxylase: GLOTRDRAFT_75410.
(6) 2-Methoxy-6-all-trans-polyprenyl-1,4-benzoquinol => 5-Methoxy-2-methyl-3-(all-trans-polyprenyl)benzene-1,4-diol. S-Adenosyl-L-methionine + 2-Methoxy-6-all-trans-polyprenyl-1,4-benzoquinol <=> S-Adenosyl-L-homocysteine + 5-Methoxy-2-methyl-3-(all-trans-polyprenyl)benzene-1,4-diol (R09737, EC 2.1.1.201). Catalysed by 2-methoxy-6-polyprenyl-1,4-benzoquinol methylase: GLOTRDRAFT_108291.
(7) 5-Methoxy-2-methyl-3-(all-trans-polyprenyl)benzene-1,4-diol <=> 2-Polyprenyl-3-methyl-6-methoxy-1,4-benzoquinone. Reaction R13456. No gene is listed for this step.
(8) 2-Polyprenyl-3-methyl-6-methoxy-1,4-benzoquinone => 2-Polyprenyl-3-methyl-5-hydroxy-6-methoxy-1,4-benzoquinone. 2-Polyprenyl-3-methyl-6-methoxy-1,4-benzoquinone + NADH + Oxygen <=> 2-Polyprenyl-3-methyl-5-hydroxy-6-methoxy-1,4-benzoquinone + NAD+ + H2O (R13408, EC 1.14.13.253). Catalysed by 3-demethoxyubiquinone 3-hydroxylase (NADH): GLOTRDRAFT_35734.
(9) 2-Polyprenyl-3-methyl-5-hydroxy-6-methoxy-1,4-benzoquinone <=> Ubiquinone. 2-Polyprenyl-3-methyl-5-hydroxy-6-methoxy-1,4-benzoquinone + S-Adenosyl-L-methionine <=> Ubiquinone + S-Adenosyl-L-homocysteine (R08781, EC 2.1.1.64). Catalysed by polyprenyldihydroxybenzoate methyltransferase / 3-demethylubiquinol 3-O-methyltransferase: GLOTRDRAFT_74959.

[Further reactions]
Phylloquinone => Phylloquinol. Phylloquinone + NADH + H+ <=> Phylloquinol + NAD+ (R03816, EC 1.6.5.2). Catalysed by NAD(P)H dehydrogenase (quinone): GLOTRDRAFT_101783, GLOTRDRAFT_66940, GLOTRDRAFT_82342.
Menaquinone => Menaquinol. Menaquinone + H+ + NADH <=> Menaquinol + NAD+ (R02964, EC 1.6.5.2). Catalysed by NAD(P)H dehydrogenase (quinone): GLOTRDRAFT_101783, GLOTRDRAFT_66940, GLOTRDRAFT_82342.
L-Tyrosine => 3-(4-Hydroxyphenyl)pyruvate. L-Tyrosine + 2-Oxoglutarate <=> 3-(4-Hydroxyphenyl)pyruvate + L-Glutamate (R00734, EC 2.6.1.5, 2.6.1.57). Catalysed by aromatic amino acid aminotransferase I / 2-aminoadipate transaminase: GLOTRDRAFT_71756, GLOTRDRAFT_98301.
4-Coumarate => p-Coumaroyl-CoA. ATP + 4-Coumarate + CoA <=> AMP + Diphosphate + p-Coumaroyl-CoA (R01616, EC 6.2.1.12). Catalysed by 4-coumarate--CoA ligase: GLOTRDRAFT_108974, GLOTRDRAFT_66060.
2-Hexaprenyl-3-methyl-5-hydroxy-6-methoxy-1,4-benzoquinone => Ubiquinone. 2-Hexaprenyl-3-methyl-5-hydroxy-6-methoxy-1,4-benzoquinone + S-Adenosyl-L-methionine <=> Ubiquinone-6 + S-Adenosyl-L-homocysteine (R02175, EC 2.1.1.64). Catalysed by polyprenyldihydroxybenzoate methyltransferase / 3-demethylubiquinol 3-O-methyltransferase: GLOTRDRAFT_74959.
S-Adenosyl-L-methionine + 3-Demethylubiquinone-9 <=> S-Adenosyl-L-homocysteine + Ubiquinone-9 (R07235, EC 2.1.1.64). Catalysed by polyprenyldihydroxybenzoate methyltransferase / 3-demethylubiquinol 3-O-methyltransferase: GLOTRDRAFT_74959.
2-Polyprenyl-6-methoxyphenol + Oxygen <=> 2-Polyprenyl-6-methoxy-1,4-benzoquinone + H2O (R08773, EC 1.14.13.-). Catalysed by 4-hydroxy-3-polyprenylbenzoate 5-hydroxylase / 2-methoxy-6-polyprenylphenol 4-hydroxylase: GLOTRDRAFT_75410.
2-Polyprenyl-6-methoxy-1,4-benzoquinone + S-Adenosyl-L-methionine <=> 2-Polyprenyl-3-methyl-6-methoxy-1,4-benzoquinone + S-Adenosyl-L-homocysteine (R08774). Catalysed by 2-methoxy-6-polyprenyl-1,4-benzoquinol methylase: GLOTRDRAFT_108291.

[Modules complete in this genome]
Ubiquinone biosynthesis, eukaryotes, 4-hydroxybenzoate + polyprenyl-PP => ubiquinone (M00128)
